L-histidine degradation into L-glutamate in Tepidibacter thalassicus DSM 15285

Class: Amino-acid degradation. Proteins placed by automatic annotation (unreviewed entries).

Sub-pathway: N-formimidoyl-L-glutamate from L-histidine
Step 1 of 3: histidine ammonia-lyase (EC 4.3.1.3). Genes: hutH (SAMN02744040_00455, A0A1M5PFK0)
  L-histidine = trans-urocanate + NH4(+) [RHEA:21232]
Step 2 of 3: urocanate hydratase (EC 4.2.1.49). Genes: SAMN02744040_00454 (A0A1M5PFG7)
  4-imidazolone-5-propanoate = trans-urocanate + H2O [RHEA:13101]
Step 3 of 3: imidazolonepropionase (EC 3.5.2.7). Genes: hutI (SAMN02744040_00452, A0A1M5PG67)
  4-imidazolone-5-propanoate + H2O = N-formimidoyl-L-glutamate [RHEA:23660]

Not placed at a step:
Other members. Genes: SAMN02744040_00453 (A0A1M5PFG2)
